One subsystem of AGORA2 Campylobacter jejuni CJM1cam, a genome-scale metabolic model of Campylobacter jejuni CJM1cam, version 2.01: 20 reactions and 12 genes.

1. 4-amino-4-deoxychorismate synthase, EC 2.6.1.85
   chorismate + L-glutamine → 4-amino-4-deoxychorismate + L-glutamate  (cytosol)
   Genes: (Campylobacter_jejuni_CJM1cam__.RAST.CDS.817 or Campylobacter_jejuni_CJM1cam__.RAST.CDS.816) or Campylobacter_jejuni_CJM1cam__.RAST.CDS.323 or Campylobacter_jejuni_CJM1cam__.RAST.CDS.818
   MetaNetX MNXR30623

2. 4-aminobenzoate synthase, EC 4.1.3.38
   4-amino-4-deoxychorismate → 4-Aminobenzoate + H+ + Pyruvate  (cytosol)
   Genes: Campylobacter_jejuni_CJM1cam__.RAST.CDS.818
   MetaNetX MNXR467

3. dihydropteroate synthase, EC 2.5.1.15
   2-Amino-4-hydroxy-6-hydroxymethyl-7,8-dihydropteridine + 4-Aminobenzoate → Dihydropteroate + H2O  (cytosol)
   Genes: Campylobacter_jejuni_CJM1cam__.RAST.CDS.548
   MetaNetX MNXR1587

4. dihydrofolate synthase, EC 6.3.2.12
   ATP + Dihydropteroate + L-glutamate → ADP + 7,8-Dihydrofolate + H+ + phosphate  (cytosol)
   Genes: Campylobacter_jejuni_CJM1cam__.RAST.CDS.1038 and Campylobacter_jejuni_CJM1cam__.RAST.CDS.1038
   MetaNetX MNXR32670

5. dihydrofolate reductase, EC 1.5.1.3
   7,8-Dihydrofolate + NADP+ ⇌ Folate + NADPH  (cytosol)
   Genes: Campylobacter_jejuni_CJM1cam__.RAST.CDS.548
   MetaNetX MNXR2269

6. Dihydrofolate Reductase, EC 1.5.1.3
   7,8-Dihydrofolate + H+ + NADPH ⇌ NADP+ + 5,6,7,8-Tetrahydrofolate  (cytosol)
   Genes: Campylobacter_jejuni_CJM1cam__.RAST.CDS.548
   Rhea 15012; KEGG R00939; MetaNetX MNXR97401

7. TetrahydrofolateL-glutamate gamma-ligase (ADP-forming), EC 6.3.2.17
   ATP + L-glutamate + 5,6,7,8-Tetrahydrofolate → ADP + H+ + phosphate + Tetrahydrofolyl-[Glu](2)  (cytosol)
   Genes: Campylobacter_jejuni_CJM1cam__.RAST.CDS.1038 and Campylobacter_jejuni_CJM1cam__.RAST.CDS.1038
   MetaNetX MNXR82872

8. dihydropteroate synthase, EC 2.5.1.15
   2-Amino-4-hydroxy-6-hydroxymethyl-7,8-dihydropteridine diphosphate + 4-Aminobenzoate → Dihydropteroate + Diphosphate  (cytosol)
   Genes: Campylobacter_jejuni_CJM1cam__.RAST.CDS.548
   MetaNetX MNXR69004

9. Folylpolyglutamate Synthetase (10Fthf), EC 6.3.2.17
   10-Formyltetrahydrofolate + ATP + 4 L-glutamate → 10-formyltetrahydrofolate-[Glu](5) + ADP + 3 H2O + H+ + phosphate  (cytosol)
   Genes: Campylobacter_jejuni_CJM1cam__.RAST.CDS.1038 and Campylobacter_jejuni_CJM1cam__.RAST.CDS.1038
   MetaNetX MNXR81305

10. alkaline phosphatase (Dihydroneopterin), EC 3.1.3.1
   7,8-dihydroneopterin 3-triphosphate(4-) + 3 H2O → Dihydroneopterin + 2 H+ + 3 phosphate  (cytosol)
   MetaNetX MNXR603

11. dihydroneopterin aldolase, EC 4.1.2.25
   Dihydroneopterin → 2-Amino-4-hydroxy-6-hydroxymethyl-7,8-dihydropteridine + glycolaldehyde  (cytosol)
   Genes: Campylobacter_jejuni_CJM1cam__.RAST.CDS.333
   MetaNetX MNXR1567

12. 2-amino-4-hydroxy-6-hydroxymethyldihydropteridine diphosphokinase, EC 2.7.6.3
   2-Amino-4-hydroxy-6-hydroxymethyl-7,8-dihydropteridine + ATP → 2-Amino-4-hydroxy-6-hydroxymethyl-7,8-dihydropteridine diphosphate + AMP + H+  (cytosol)
   Genes: Campylobacter_jejuni_CJM1cam__.RAST.CDS.62
   MetaNetX MNXR55638

13. methylenetetrahydrofolate reductase NADPH2, EC 1.5.1.20
   5-Methyltetrahydrofolate + NADP+ ⇌ 2 H+ + 5,10-Methylenetetrahydrofolate + NADPH  (cytosol)
   Genes: Campylobacter_jejuni_CJM1cam__.RAST.CDS.1155
   MetaNetX MNXR3645

14. Methylenetetrahydrofolate Dehydrogenase (NADP), EC 1.5.1.5
   5,10-Methylenetetrahydrofolate + NADP+ ⇌ 5,10-Methenyltetrahydrofolate + NADPH  (cytosol)
   Genes: Campylobacter_jejuni_CJM1cam__.RAST.CDS.810 and Campylobacter_jejuni_CJM1cam__.RAST.CDS.810
   Rhea 22815; KEGG R01220; MetaNetX MNXR101749

15. Methenyltetrahydrofolate Cyclohydrolase, EC 3.5.4.9
   H2O + 5,10-Methenyltetrahydrofolate ⇌ 10-Formyltetrahydrofolate + H+  (cytosol)
   Genes: Campylobacter_jejuni_CJM1cam__.RAST.CDS.810 and Campylobacter_jejuni_CJM1cam__.RAST.CDS.810
   Rhea 23703; KEGG R01655; MetaNetX MNXR101748

16. formyltetrahydrofolate deformylase, EC 3.5.1.10
   10-Formyltetrahydrofolate + H2O → Formate + H+ + 5,6,7,8-Tetrahydrofolate  (cytosol)
   Genes: Campylobacter_jejuni_CJM1cam__.RAST.CDS.749
   MetaNetX MNXR2317

17. GTP 7, 8-8, 9-Dihydrolase, EC 3.5.4.16
   GTP + H2O → Formamidopyrimidine nucleoside triphosphate  (cytosol)
   Genes: Campylobacter_jejuni_CJM1cam__.RAST.CDS.184
   MetaNetX MNXR2834

18. Formamidopyrimidine Nucleoside Triphosphate 7, 8-8, 9-Dihydrolase, EC 3.5.4.16
   Formamidopyrimidine nucleoside triphosphate + H2O → 2,5-Diaminopyrimidine nucleoside triphosphate + Formate + H+  (cytosol)
   Genes: Campylobacter_jejuni_CJM1cam__.RAST.CDS.184
   MetaNetX MNXR85297

19. GTP 7, 8-8, 9-Dihydrolase, EC 3.5.4.16
   2,5-Diaminopyrimidine nucleoside triphosphate → 2,5-Diamino-6-(5-triphosphoryl-3,4-trihydroxy-2-oxopentyl)- amino-4-oxopyrimidine  (cytosol)
   Genes: Campylobacter_jejuni_CJM1cam__.RAST.CDS.184
   MetaNetX MNXR74388

20. 2-Amino-4-Hydroxy-6- (Erythro-1, 2, 3-Trihydroxypropyl) Dihydropteridine Triphosphate 7, 8-8, 9-Dihydrolase, EC 3.5.4.16
   7,8-dihydroneopterin 3-triphosphate(4-) + H2O → 2,5-Diamino-6-(5-triphosphoryl-3,4-trihydroxy-2-oxopentyl)- amino-4-oxopyrimidine  (cytosol)
   Genes: Campylobacter_jejuni_CJM1cam__.RAST.CDS.184
   MetaNetX MNXR74304

Subsystem: Folate metabolism